Glycerophospholipid metabolism in Rhodopseudomonas pseudopalustris

Class: Membrane lipid metabolism. Proteins placed by automatic annotation (unreviewed entries).

Member: glycerol-3-phosphate dehydrogenase [NAD(P)(+)] (EC 1.1.1.94); glycerol-3-phosphate dehydrogenase (NAD(+)) (EC 1.1.1.8). Genes: gpsA (SAMN05444123_11728, A0A1H8X7N1)
  sn-glycerol 3-phosphate + NAD(+) = dihydroxyacetone phosphate + NADH + H(+) [RHEA:11092]
  sn-glycerol 3-phosphate + NADP(+) = dihydroxyacetone phosphate + NADPH + H(+) [RHEA:11096]
